Organism: Eragrostis curvula
Source: MapMan bin assignment (PLAZA 5.0)

Genes assigned to this bin (7):
EJB05_29841, EJB05_03701, EJB05_16361, EJB05_31190, EJB05_08321, EJB05_19249, EJB05_31218

MapMan bin: RNA biosynthesis > transcriptional regulation > transcriptional repression > LEUNIG-SEUSS repressor complex > component LUG/LUH
Identifier: 15.5.51.6.1
Parent bin: RNA biosynthesis > transcriptional regulation > transcriptional repression > LEUNIG-SEUSS repressor complex
